AMP biosynthesis via salvage pathway in Cellulomonas terrae

Class: Purine metabolism. Proteins placed by automatic annotation (unreviewed entries).

Sub-pathway: AMP from ADP
Step 1 of 1: adenylate kinase (EC 2.7.4.3). Genes: adk (CTE05_02030, A0A511JFD1)
  AMP + ATP = 2 ADP [RHEA:12973]

Sub-pathway: AMP from adenine
Step 1 of 1: adenine phosphoribosyltransferase (EC 2.4.2.7). Genes: apt (CTE05_06740, A0A511JGK5)
  AMP + diphosphate = 5-phospho-alpha-D-ribose 1-diphosphate + adenine [RHEA:16609]
